EMBL GEMs Clostridium puniceum DSM 2619: Glyoxylate Metabolism
Organism: Clostridium puniceum DSM 2619
3 reactions and 2 genes.
The model file names no subsystems; reactions are grouped by the subsystem or pathway that their identifiers have in BiGG, VMH, KEGG or MetaCyc, so a group may be only a fragment of its pathway.

1. Glycerate kinase (GLYCK), EC 2.7.1.31
   ATP + (R)-Glycerate => 3-Phospho-D-glycerate + ADP + H+  (cytosol)
   Genes: WP_077847659.1

2. Glycolate dehydrogenase (NAD) (GLYCLTDx), EC 1.1.1.79
   Glyoxylate + H+ + NADH => Glycolate + NAD+  (cytosol)
   Genes: WP_077849324.1

3. Glycolate dehydrogenase (NADP) (GLYCLTDy), EC 1.1.1.79
   Glyoxylate + H+ + NADPH => Glycolate + NADP+  (cytosol)
   Genes: WP_077849324.1

Genes: WP_077847659.1, WP_077849324.1